Unassigned in Escherichia coli ERR2221318
Subsystem of AGORA2 Escherichia coli ERR2221318, a genome-scale metabolic model of Escherichia coli ERR2221318, version 2.01. It holds 5 reactions and 4 genes.

- ATP + H+ + Propionate => Propinol adenylate + Diphosphate in the cytosol. Propanoate:CoA ligase (AMP-forming) irreversible, encoded by ERR2221318.contigs.RAST.CDS.606.
- Propinol adenylate + CoA <=> AMP + H+ + Propanoyl-CoA in the cytosol. Propinol Adenylate:Coa Ligase (AMP-Forming) Ec:6.2.1.17 Ec:6.2.1.1, encoded by ERR2221318.contigs.RAST.CDS.606.
- ATP + D-glycerate => 3-Phospho-D-glycerate + ADP + H+ in the cytosol. ATP:(R)-Glycerate 3-Phosphotransferase Ec:2.7.1.31, encoded by ERR2221318.contigs.RAST.CDS.4101.
- Isocitrate + NADP+ <=> oxalatosuccinate(3-) + H+ + NADPH in the cytosol. Isocitrate:NADP+ Oxidoreductase (Decarboxylating) Ec:1.1.1.42, encoded by ERR2221318.contigs.RAST.CDS.3539 or ERR2221318.contigs.RAST.CDS.1765.
- oxalatosuccinate(3-) + H+ => 2-Oxoglutarate + CO2 in the cytosol. Oxalosuccinate:NADP+ Oxidoreductase (Decarboxylating) Ec:1.1.1.42, encoded by ERR2221318.contigs.RAST.CDS.3539 or ERR2221318.contigs.RAST.CDS.1765.